Organism: Oxalicibacterium solurbis. Proteins placed by automatic annotation (unreviewed entries).

Sub-pathway: phosphatidylglycerol from CDP-diacylglycerol
Step 2 of 2: phosphatidylglycerophosphatase (EC 3.1.3.27). Genes: GCM10011430_11870 (A0A8J3F5U5)
  a 1,2-diacyl-sn-glycero-3-phospho-(1'-sn-glycero-3'-phosphate) + H2O = a 1,2-diacyl-sn-glycero-3-phospho-(1'-sn-glycerol) + phosphate [RHEA:33751]

Pathway: phosphatidylglycerol biosynthesis (phospholipid metabolism) in Oxalicibacterium solurbis.
